Organism: Natrarchaeobius oligotrophus. Proteins placed by automatic annotation (unreviewed entries).

Sub-pathway: FAD from FMN
Step 1 of 1: FAD synthase (EC 2.7.7.2). Genes: ribL (EA472_17780, A0A3N6MUE4)
  FMN + ATP + H(+) = FAD + diphosphate [RHEA:17237]

Pathway: FAD biosynthesis (cofactor biosynthesis) in Natrarchaeobius oligotrophus.
